One subsystem of EMBL GEMs Leptolyngbya valderiana BDU 20041, a genome-scale metabolic model of Leptolyngbya valderiana BDU 20041: 4 reactions and 8 genes.
The model file names no subsystems; reactions are grouped by the subsystem or pathway that their identifiers have in BiGG, VMH, KEGG or MetaCyc, so a group may be only a fragment of its pathway.

1. Methylglyoxal synthase, EC 4.2.3.3
   Dihydroxyacetone phosphate => Methylglyoxal + Phosphate  (cytosol)
   Genes: WP_063717947.1 (can also be spontaneous)

2. Aldose reductase (methylglyoxal), EC 1.1.1.-
   H+ + Methylglyoxal + NADPH => Acetol + NADP+  (cytosol)
   Genes: WP_063716539.1 or WP_063717278.1

3. Lactoylglutathione lyase, EC 4.4.1.5
   Reduced glutathione + Methylglyoxal => (R)-S-Lactoylglutathione  (cytosol)
   Genes: WP_063716396.1 or WP_074171013.1

4. Hydroxyacylglutathione hydrolase, EC 3.1.2.6
   H2O + (R)-S-Lactoylglutathione => Reduced glutathione + H+ + D-Lactate  (cytosol)
   Genes: WP_063716854.1 or WP_063717488.1 or WP_063717891.1

Subsystem: Methylglyoxal Metabolism